EMBL GEMs Desulfotomaculum reducens MI 1: Glycine, serine, alanine, and threonine metabolism
Organism: Desulfotomaculum reducens MI 1
3 reactions and 2 genes.
The model file names no subsystems; reactions are grouped by the subsystem or pathway that their identifiers have in BiGG, VMH, KEGG or MetaCyc, so a group may be only a fragment of its pathway.

reaction | equation | compartment | EC | gene rule | PMID
HSDx | L-Homoserine + NAD+ <-> L-Aspartate 4-semialdehyde + H+ + NADH | cytosol | 1.1.1.3 | WP_011877525.1 | -
L-allo-Threonine Aldolase | L-Allo-threonine -> Acetaldehyde + Glycine | cytosol | 4.1.2.5 | WP_011876499.1 | -
Threonine aldolase | L-Threonine -> Acetaldehyde + Glycine | cytosol | 4.1.2.5 | WP_011876499.1 | -

Genes: WP_011877525.1, WP_011876499.1